A KEGG organism pathway
Organism: Sulfurimonas marina (Prokaryotes > Bacteria > Campylobacterota > Sulfurimonas)
Genes are placed on KEGG's reference pathway by orthology. The organism may not use every step.
Only part of this genome's gene assignments is listed here.

Reaction sequence 1:
1. Phosphoenolpyruvate + D-Erythrose 4-phosphate => 2-Dehydro-3-deoxy-D-arabino-heptonate 7-phosphate. Phosphoenolpyruvate + D-Erythrose 4-phosphate + H2O <=> 2-Dehydro-3-deoxy-D-arabino-heptonate 7-phosphate + Orthophosphate (R01826, EC 2.5.1.54). Catalysed by 3-deoxy-7-phosphoheptulonate synthase: FJR03_07340.
2. 2-Dehydro-3-deoxy-D-arabino-heptonate 7-phosphate => 3-Dehydroquinate. 2-Dehydro-3-deoxy-D-arabino-heptonate 7-phosphate <=> 3-Dehydroquinate + Orthophosphate (R03083, EC 4.2.3.4). Catalysed by 3-dehydroquinate synthase: FJR03_05275.
3. 3-Dehydroquinate <=> 3-Dehydroshikimate. 3-Dehydroquinate <=> 3-Dehydroshikimate + H2O (R03084, EC 4.2.1.10). Catalysed by 3-dehydroquinate dehydratase II: aroQ (FJR03_07795).
4. 3-Dehydroshikimate <=> Shikimate. Shikimate + NADP+ <=> 3-Dehydroshikimate + NADPH + H+ (R02413, EC 1.1.1.25). Catalysed by shikimate dehydrogenase: FJR03_07400.
5. Shikimate => Shikimate 3-phosphate. ATP + Shikimate <=> ADP + Shikimate 3-phosphate (R02412, EC 2.7.1.71). Catalysed by shikimate kinase: FJR03_02550.
6. Shikimate 3-phosphate <=> 5-O-(1-Carboxyvinyl)-3-phosphoshikimate. Phosphoenolpyruvate + Shikimate 3-phosphate <=> Orthophosphate + 5-O-(1-Carboxyvinyl)-3-phosphoshikimate (R03460, EC 2.5.1.19). Catalysed by 3-phosphoshikimate 1-carboxyvinyltransferase: aroA (FJR03_04680).
7. 5-O-(1-Carboxyvinyl)-3-phosphoshikimate => Chorismate. 5-O-(1-Carboxyvinyl)-3-phosphoshikimate <=> Chorismate + Orthophosphate (R01714, EC 4.2.3.5). Catalysed by chorismate synthase: aroC (FJR03_11055).

Reaction sequence 2:
1. Chorismate => Anthranilate. Chorismate + Ammonia <=> Anthranilate + Pyruvate + H2O (R00985, EC 4.1.3.27). Catalysed by anthranilate synthase component I: FJR03_07395; anthranilate synthase component II: FJR03_03165. Alternatively: Chorismate + L-Glutamine <=> Anthranilate + Pyruvate + L-Glutamate (R00986, EC 4.1.3.27). Catalysed by anthranilate synthase component I: FJR03_07395; anthranilate synthase component II: FJR03_03165.
2. Anthranilate <=> N-(5-Phospho-D-ribosyl)anthranilate. N-(5-Phospho-D-ribosyl)anthranilate + Diphosphate <=> Anthranilate + 5-Phospho-alpha-D-ribose 1-diphosphate (R01073, EC 2.4.2.18). Catalysed by anthranilate phosphoribosyltransferase: trpD (FJR03_06280).
3. N-(5-Phospho-D-ribosyl)anthranilate <=> 1-(2-Carboxyphenylamino)-1-deoxy-D-ribulose 5-phosphate (R03509, EC 5.3.1.24). Catalysed by phosphoribosylanthranilate isomerase: FJR03_08615.
4. 1-(2-Carboxyphenylamino)-1-deoxy-D-ribulose 5-phosphate <=> Indoleglycerol phosphate. 1-(2-Carboxyphenylamino)-1-deoxy-D-ribulose 5-phosphate <=> Indoleglycerol phosphate + CO2 + H2O (R03508, EC 4.1.1.48). Catalysed by indole-3-glycerol phosphate synthase: trpC (FJR03_04140).
5. Indoleglycerol phosphate <=> L-Tryptophan. L-Serine + Indoleglycerol phosphate <=> L-Tryptophan + D-Glyceraldehyde 3-phosphate + H2O (R02722, EC 4.2.1.20). Catalysed by tryptophan synthase alpha chain: trpA (FJR03_09050); tryptophan synthase beta chain: trpB (FJR03_05480).

Reaction sequence 3:
1. Chorismate <=> Prephenate (R01715, EC 5.4.99.5). Catalysed by chorismate mutase / prephenate dehydratase: pheA (FJR03_02445).
2. Prephenate <=> 3-(4-Hydroxyphenyl)pyruvate. Prephenate + NAD+ <=> 3-(4-Hydroxyphenyl)pyruvate + CO2 + NADH + H+ (R01728, EC 1.3.1.12). Catalysed by prephenate dehydrogenase: FJR03_07925.
3. 3-(4-Hydroxyphenyl)pyruvate <=> L-Tyrosine. L-Tyrosine + 2-Oxoglutarate <=> 3-(4-Hydroxyphenyl)pyruvate + L-Glutamate (R00734, EC 2.6.1.1, 2.6.1.9). Catalysed by aspartate aminotransferase: FJR03_06135; histidinol-phosphate aminotransferase: FJR03_02450.

Further reactions:
  Prephenate => Phenylpyruvate. Prephenate <=> Phenylpyruvate + H2O + CO2 (R01373, EC 4.2.1.51). Catalysed by chorismate mutase / prephenate dehydratase: pheA.
  Phenylpyruvate <=> L-Phenylalanine. L-Phenylalanine + 2-Oxoglutarate <=> Phenylpyruvate + L-Glutamate (R00694, EC 2.6.1.1, 2.6.1.9). Catalysed by aspartate aminotransferase: FJR03_06135; histidinol-phosphate aminotransferase: FJR03_02450.
  L-Arogenate => L-Phenylalanine. L-Arogenate <=> L-Phenylalanine + H2O + CO2 (R00691, EC 4.2.1.51). Catalysed by chorismate mutase / prephenate dehydratase: pheA.
  Indoleglycerol phosphate <=> Indole. Indoleglycerol phosphate <=> Indole + D-Glyceraldehyde 3-phosphate (R02340, EC 4.2.1.20). Catalysed by tryptophan synthase alpha chain: trpA; tryptophan synthase beta chain: trpB.
  Indole => L-Tryptophan. L-Serine + Indole <=> L-Tryptophan + H2O (R00674, EC 4.2.1.20). Catalysed by tryptophan synthase alpha chain: trpA; tryptophan synthase beta chain: trpB.

The pathway described above: Phenylalanine, tyrosine and tryptophan biosynthesis - Sulfurimonas marina
KEGG pathway smax00400
Class: Metabolism > Amino acid metabolism

Modules complete in this genome:
  Shikimate pathway, phosphoenolpyruvate + erythrose-4P => chorismate (M00022)
  Tryptophan biosynthesis, chorismate => tryptophan (M00023)
